Organism: Candidatus Chryseopegocella kryptomonas. Proteins placed by automatic annotation (unreviewed entries).

Sub-pathway: D-glycero-alpha-D-manno-heptose 7-phosphate and D-glycero-beta-D-manno-heptose 7-phosphate from sedoheptulose 7-phosphate
Step 1 of 1: D-sedoheptulose-7-phosphate isomerase (EC 5.3.1.28). Genes: gmhA (JGI23_01925, A0A0P1P252)
  2 D-sedoheptulose 7-phosphate = D-glycero-alpha-D-manno-heptose 7-phosphate + D-glycero-beta-D-manno-heptose 7-phosphate [RHEA:27489]

Pathway: D-glycero-D-manno-heptose 7-phosphate biosynthesis (carbohydrate biosynthesis) in Candidatus Chryseopegocella kryptomonas.
